Methane metabolism - Mycolicibacterium gadium
KEGG pathway mgad00680
Organism: Mycolicibacterium gadium (Prokaryotes > Bacteria > Actinomycetota > Mycolicibacterium)
Projected from a reference pathway through KEGG orthologs, so not all of it need apply to this organism.
Class: Metabolism > Energy metabolism

Methane is metabolized principally by methanotrophs and methanogens in the global carbon cycle. Methanotrophs consume methane as the only source of carbon, while methanogens produce methane as a metabolic byproduct. Methylotrophs, which are microorganisms that can obtain energy for growth by oxidizing one-carbon compounds, such as methanol and methane, are situated between methanotrophs and methanogens. Methanogens can obtain energy for growth by converting a limited number of substrates to methane under anaerobic conditions. Three types of methanogenic pathways are known: CO2 to methane, methanol to methane, and acetate to methane. Methanogens use 2-mercaptoethanesulfonate (CoM; coenzyme M) as the terminal methyl carrier in methanogenesis and have four enzymes for CoM biosynthesis. Coenzyme B-Coenzyme M heterodisulfide reductase (Hdr), requiring for the final reaction steps of methanogenic pathway, is divided into two types: cytoplasmic HdrABC in most methanogens and membrane-bound HdrED in Methanosarcina species. In methanotrophs and methyltrophs methane is oxidized to form formaldehyde, which is at the diverging point for further oxidation to CO2 for energy source and assimilation for biosynthesis. There are three pathways that convert formaldehyde to C2 or C3 compounds: serine pathway, ribulose monophosphate pathway, and xylulose monophosphate pathway. The first two pathways are found in prokaryotes and the third is found in yeast. As a special case of methylotrophs, various amines can be used as carbon sources in trimethylamine metabolism.

Serine biosynthesis, glycerate-3P => serine (module M00020, complete in this genome):
(1) 3-Phospho-D-glycerate => 3-Phosphonooxypyruvate. 3-Phospho-D-glycerate + NAD+ <=> 3-Phosphonooxypyruvate + NADH + H+ (R01513, EC 1.1.1.95). Catalysed by D-3-phosphoglycerate dehydrogenase / 2-oxoglutarate reductase: serA (MGAD_18310), MGAD_20650, serA2 (MGAD_27610).
(2) 3-Phosphonooxypyruvate => O-Phospho-L-serine. O-Phospho-L-serine + 2-Oxoglutarate <=> 3-Phosphonooxypyruvate + L-Glutamate (R04173, EC 2.6.1.52). Catalysed by phosphoserine aminotransferase: serC (MGAD_34720).
(3) O-Phospho-L-serine => L-Serine. O-Phospho-L-serine + H2O <=> L-Serine + Orthophosphate (R00582, EC 3.1.3.3). Catalysed by phosphoserine phosphatase: serB (MGAD_18850).

F420 biosynthesis, archaea (module M00378, partly present):
(1) 5-Amino-6-(1-D-ribitylamino)uracil => 5-Amino-5-(4-hydroxybenzyl)-6-(D-ribitylimino)-5,6-dihydrouracil. 5-Amino-6-(1-D-ribitylamino)uracil + L-Tyrosine + S-Adenosyl-L-methionine <=> 5-Amino-5-(4-hydroxybenzyl)-6-(D-ribitylimino)-5,6-dihydrouracil + Iminoglycine + L-Methionine + 5'-Deoxyadenosine (R12161, EC 2.5.1.147). Catalysed by FO synthase: fbiC (MGAD_53420).
(2) 5-Amino-5-(4-hydroxybenzyl)-6-(D-ribitylimino)-5,6-dihydrouracil => 7,8-Didemethyl-8-hydroxy-5-deazariboflavin. 5-Amino-5-(4-hydroxybenzyl)-6-(D-ribitylimino)-5,6-dihydrouracil + S-Adenosyl-L-methionine <=> 7,8-Didemethyl-8-hydroxy-5-deazariboflavin + Ammonia + L-Methionine + 5'-Deoxyadenosine (R12162, EC 4.3.1.32). Catalysed by FO synthase: fbiC.
(3) New starting compound: (2S)-2-Phospholactate => (2S)-Lactyl-2-diphospho-5'-guanosine. (2S)-2-Phospholactate + GTP <=> (2S)-Lactyl-2-diphospho-5'-guanosine + Diphosphate (R09397, EC 2.7.7.68). Catalysed by 2-phospho-L-lactate/phosphoenolpyruvate guanylyltransferase: cofC (MGAD_18180).
(4) (2S)-Lactyl-2-diphospho-5'-guanosine + 7,8-Didemethyl-8-hydroxy-5-deazariboflavin => Coenzyme F420-0. 7,8-Didemethyl-8-hydroxy-5-deazariboflavin + (2S)-Lactyl-2-diphospho-5'-guanosine <=> Coenzyme F420-0 + GMP (R09398, EC 2.7.8.28). Catalysed by LPPG:FO 2-phospho-L-lactate transferase: cofD (MGAD_25250).
(5) Coenzyme F420-0 => Coenzyme F420-1. Coenzyme F420-0 + GTP + L-Glutamate <=> Coenzyme F420-1 + GDP + Orthophosphate (R09399, EC 6.3.2.31). Catalysed by dehydro coenzyme F420 reductase / coenzyme F420-0:L-glutamate ligase / coenzyme F420-1:gamma-L-glutamate ligase: fbiB (MGAD_25260).
(6) Coenzyme F420-1 => Coenzyme F420. Coenzyme F420-1 + GTP + L-Glutamate <=> Coenzyme F420 + GDP + Orthophosphate (R09400, EC 6.3.2.34). Catalysed by dehydro coenzyme F420 reductase / coenzyme F420-0:L-glutamate ligase / coenzyme F420-1:gamma-L-glutamate ligase: fbiB.

Formaldehyde assimilation, ribulose monophosphate pathway (module M00345, partly present):
(1) D-Ribulose 5-phosphate + Formaldehyde => D-arabino-Hex-3-ulose 6-phosphate. Reaction R05338. No gene is listed for this step.
(2) D-arabino-Hex-3-ulose 6-phosphate => D-Fructose 6-phosphate. Reaction R05339. No gene is listed for this step.
(3) D-Fructose 6-phosphate => D-Fructose 1,6-bisphosphate. ATP + D-Fructose 6-phosphate <=> ADP + D-Fructose 1,6-bisphosphate (R00756, EC 2.7.1.11). Catalysed by 6-phosphofructokinase 2: pfkB (MGAD_22440); ATP-dependent phosphofructokinase / diphosphate-dependent phosphofructokinase: pfkA (MGAD_18490).
(4) D-Fructose 1,6-bisphosphate <=> D-Glyceraldehyde 3-phosphate. D-Fructose 1,6-bisphosphate <=> Glycerone phosphate + D-Glyceraldehyde 3-phosphate (R01068, EC 4.1.2.13). Catalysed by fructose-bisphosphate aldolase, class I: MGAD_05480, MGAD_46100; fructose-bisphosphate aldolase, class II: fbaA (MGAD_47730).

Further reactions:
- Glycine => L-Serine. 5,10-Methylenetetrahydrofolate + Glycine + H2O <=> Tetrahydrofolate + L-Serine (R00945, EC 2.1.2.1). Catalysed by glycine hydroxymethyltransferase: glyA (MGAD_29730).
- 2-Phospho-D-glycerate <=> Phosphoenolpyruvate. 2-Phospho-D-glycerate <=> Phosphoenolpyruvate + H2O (R00658, EC 4.2.1.11). Catalysed by enolase 1/2/3: eno (MGAD_30990).
- Phosphoenolpyruvate => Oxaloacetate. Orthophosphate + Oxaloacetate <=> H2O + Phosphoenolpyruvate + CO2 (R00345, EC 4.1.1.31). Catalysed by phosphoenolpyruvate carboxylase: ppc (MGAD_12170).
- Oxaloacetate => (S)-Malate. (S)-Malate + NAD+ <=> Oxaloacetate + NADH + H+ (R00342, EC 1.1.1.37). Catalysed by malate dehydrogenase: mdh (MGAD_54190).
- 5,10-Methylenetetrahydromethanopterin => 5-Methyl-5,6,7,8-tetrahydromethanopterin. 5,10-Methylenetetrahydromethanopterin + Reduced coenzyme F420 <=> 5-Methyl-5,6,7,8-tetrahydromethanopterin + Coenzyme F420 (R04464, EC 1.5.98.2). Catalysed by 5,10-methylenetetrahydromethanopterin reductase: MGAD_45740, MGAD_56050.
- Acetate <=> Acetyl phosphate. ATP + Acetate <=> ADP + Acetyl phosphate (R00315, EC 2.7.2.1). Catalysed by acetate kinase: ackA (MGAD_48050).
- Acetyl phosphate <=> Acetyl-CoA. Acetyl-CoA + Orthophosphate <=> CoA + Acetyl phosphate (R00230, EC 2.3.1.8). Catalysed by phosphate acetyltransferase: pta (MGAD_48040).
- Acetate <=> Acetyl-CoA. ATP + Acetate + CoA <=> AMP + Diphosphate + Acetyl-CoA (R00235, EC 6.2.1.1). Catalysed by acetyl-CoA synthetase: acsA (MGAD_22500), MGAD_38600.
- (2R)-3-Sulfolactate => 3-Sulfopyruvate. (2R)-3-Sulfolactate + NAD+ <=> 3-Sulfopyruvate + NADH + H+ (R07136, EC 1.1.1.37). Catalysed by malate dehydrogenase: mdh.
- D-Fructose 1,6-bisphosphate => D-Fructose 6-phosphate. D-Fructose 1,6-bisphosphate + H2O <=> D-Fructose 6-phosphate + Orthophosphate (R00762, EC 3.1.3.11). Catalysed by fructose-1,6-bisphosphatase I / sedoheptulose-1,7-bisphosphatase: fbp (MGAD_46480); fructose-1,6-bisphosphatase II: glpX (MGAD_52350).
- L-Serine => 5,10-Methylenetetrahydromethanopterin. L-Serine + 5,6,7,8-Tetrahydromethanopterin <=> 5,10-Methylenetetrahydromethanopterin + Glycine + H2O (R09099, EC 2.1.2.1). Catalysed by glycine hydroxymethyltransferase: glyA.
- 2-Phospho-D-glycerate <=> 3-Phospho-D-glycerate (R01518, EC 5.4.2.11). Catalysed by 2,3-bisphosphoglycerate-dependent phosphoglycerate mutase: gpmA (MGAD_49170).
- Phosphoenolpyruvate => Enolpyruvoyl-2-diphospho-5'-guanosine. Phosphoenolpyruvate + GTP <=> Enolpyruvoyl-2-diphospho-5'-guanosine + Diphosphate (R12646, EC 2.7.7.105). Catalysed by 2-phospho-L-lactate/phosphoenolpyruvate guanylyltransferase: cofC.
- Enolpyruvoyl-2-diphospho-5'-guanosine + 7,8-Didemethyl-8-hydroxy-5-deazariboflavin => Dehydro coenzyme F420-0. Enolpyruvoyl-2-diphospho-5'-guanosine + 7,8-Didemethyl-8-hydroxy-5-deazariboflavin <=> GMP + Dehydro coenzyme F420-0 (R12648, EC 2.7.8.28). Catalysed by LPPG:FO 2-phospho-L-lactate transferase: cofD.
- Dehydro coenzyme F420-0 => Coenzyme F420-0. Coenzyme F420-0 + FMN <=> Dehydro coenzyme F420-0 + Reduced FMN (R12720, EC 1.3.8.17). Catalysed by dehydro coenzyme F420 reductase / coenzyme F420-0:L-glutamate ligase / coenzyme F420-1:gamma-L-glutamate ligase: fbiB.
- Pyruvate => Phosphoenolpyruvate. ATP + Pyruvate + H2O <=> AMP + Phosphoenolpyruvate + Orthophosphate (R00199, EC 2.7.9.2). Catalysed by pyruvate, water dikinase: ppsA_2 (MGAD_22310).
- S-(Hydroxymethyl)glutathione => S-Formylglutathione. S-(Hydroxymethyl)glutathione + NAD+ <=> S-Formylglutathione + NADH + H+ (R06983, EC 1.1.1.284). Catalysed by S-(hydroxymethyl)glutathione dehydrogenase / alcohol dehydrogenase: MGAD_36260, MGAD_44950.
- Methylamine => N-Methyl-L-glutamate. Methylamine + L-Glutamate <=> Ammonia + N-Methyl-L-glutamate (R01586, EC 2.1.1.21). Catalysed by methylamine---glutamate N-methyltransferase subunit A: MGAD_39240; methylamine---glutamate N-methyltransferase subunit B: MGAD_39250; methylamine---glutamate N-methyltransferase subunit C: MGAD_39260.

Compounds on the reference map, across all species:
CO2; Pyruvate; Acetyl-CoA; Acetate; Oxaloacetate; Glycine; Glyoxylate; Formate; L-Serine; Formaldehyde; Phosphoenolpyruvate; L-Tyrosine; D-Fructose 6-phosphate; Tetrahydrofolate; Glycerone phosphate; D-Glyceraldehyde 3-phosphate; Methanol; 5,10-Methylenetetrahydrofolate; (S)-Malate; Hydroxypyruvate; Glycerone; 3-Phospho-D-glycerate; D-Ribulose 5-phosphate; Methylamine; Acetyl phosphate; D-Xylulose 5-phosphate; CO; D-Glycerate; 2-Oxoadipate; D-Fructose 1,6-bisphosphate; Tyramine; Dimethylamine; Trimethylamine; Sulfoacetaldehyde; 2-Phospho-D-glycerate; Methanofuran; Coenzyme F420; Formylmethanofuran; O-Phospho-L-serine; S-Formylglutathione; N-Methyl-L-glutamate; Reduced coenzyme F420; Trimethylamine N-oxide; 5,6,7,8-Tetrahydromethanopterin; 5-Formyl-5,6,7,8-tetrahydromethanopterin; Methane; 3-Phosphonooxypyruvate; Coenzyme M; 2-(Methylthio)ethanesulfonate; 5,10-Methenyltetrahydromethanopterin; L-Malyl-CoA; 5,10-Methylenetetrahydromethanopterin; 5-Methyl-5,6,7,8-tetrahydromethanopterin; Coenzyme B; 5-Amino-6-(1-D-ribitylamino)uracil; Coenzyme M 7-mercaptoheptanoylthreonine-phosphate heterodisulfide; 3-Sulfopyruvate; D-arabino-Hex-3-ulose 6-phosphate; (2R)-O-Phospho-3-sulfolactate; (2R)-3-Sulfolactate; S-(Hydroxymethyl)glutathione; (R)-(Homo)2-citrate; 2-Oxopimelate; 2-Oxosuberate; 7-Oxoheptanoic acid; 7-Mercaptoheptanoic acid; 7-Mercaptoheptanoylthreonine; (-)-threo-Iso(homo)2-citrate; (R)-(Homo)3-citrate; (-)-threo-Iso(homo)3-citrate; 5-Methyl-H4SPT; Tetrahydrosarcinapterin; Coenzyme F420-3; Coenzyme F420-1; Coenzyme F420-0; 7,8-Didemethyl-8-hydroxy-5-deazariboflavin; (2S)-Lactyl-2-diphospho-5'-guanosine; (2S)-2-Phospholactate; cis-(Homo)2-aconitate; cis-(Homo)3-aconitate; gamma-Glutamyltyramine; (5-Formylfuran-3-yl)methyl phosphate; [5-(Aminomethyl)furan-3-yl]methyl phosphate; [5-(Aminomethyl)furan-3-yl]methyl diphosphate; (4-{4-[2-(gamma-L-Glutamylamino)ethyl]phenoxymethyl}furan-2-yl)methanamine; 5-Amino-5-(4-hydroxybenzyl)-6-(D-ribitylimino)-5,6-dihydrouracil; Dehydro coenzyme F420-0; Enolpyruvoyl-2-diphospho-5'-guanosine

Modules complete in this genome:
- Serine biosynthesis, glycerate-3P => serine (M00020)

Related pathways:
- Glycolysis / Gluconeogenesis; Pentose phosphate pathway; Glycine, serine and threonine metabolism; Lysine biosynthesis; Glyoxylate and dicarboxylate metabolism; Other carbon fixation pathways; Riboflavin metabolism; Folate biosynthesis; Nitrogen metabolism; Sulfur metabolism
